Organism: Thiocapsa rosea. Proteins placed by automatic annotation (unreviewed entries).

Sub-pathway: 2-amino-4-hydroxy-6-hydroxymethyl-7,8-dihydropteridine diphosphate from 7,8-dihydroneopterin triphosphate
Step 3 of 4: dihydroneopterin aldolase (EC 4.1.2.25); 7,8-dihydroneopterin epimerase (EC 5.1.99.8). Genes: BDD21_5122 (A0A495VDQ7)
  7,8-dihydroneopterin = 6-hydroxymethyl-7,8-dihydropterin + glycolaldehyde [RHEA:10540]
  7,8-dihydroneopterin = 7,8-dihydromonapterin [RHEA:45328]

Sub-pathway: 7,8-dihydrofolate from 2-amino-4-hydroxy-6-hydroxymethyl-7,8-dihydropteridine diphosphate and 4-aminobenzoate
Step 1 of 2: dihydropteroate synthase (EC 2.5.1.15). Genes: BDD21_2059 (A0A495V5I3)
  (7,8-dihydropterin-6-yl)methyl diphosphate + 4-aminobenzoate = 7,8-dihydropteroate + diphosphate [RHEA:19949]
Step 2 of 2: tetrahydrofolate synthase (EC 6.3.2.17); dihydrofolate synthase (EC 6.3.2.12). Genes: BDD21_4812 (A0A495VFN4)
  (6S)-5,6,7,8-tetrahydrofolyl-(gamma-L-Glu)(n) + L-glutamate + ATP = (6S)-5,6,7,8-tetrahydrofolyl-(gamma-L-Glu)(n+1) + ADP + phosphate + H(+) [RHEA:10580]
  7,8-dihydropteroate + L-glutamate + ATP = 7,8-dihydrofolate + ADP + phosphate + H(+) [RHEA:23584]
  (6R)-5,10-methylenetetrahydrofolyl-(gamma-L-Glu)(n) + L-glutamate + ATP = (6R)-5,10-methylenetetrahydrofolyl-(gamma-L-Glu)(n+1) + ADP + phosphate + H(+) [RHEA:51912]
  10-formyltetrahydrofolyl-(gamma-L-Glu)(n) + L-glutamate + ATP = 10-formyltetrahydrofolyl-(gamma-L-Glu)(n+1) + ADP + phosphate + H(+) [RHEA:51904]

Sub-pathway: 5,6,7,8-tetrahydrofolate from 7,8-dihydrofolate
Step 1 of 1: dihydrofolate reductase (EC 1.5.1.3). Genes: BDD21_1927 (A0A495V757)
  (6S)-5,6,7,8-tetrahydrofolate + NADP(+) = 7,8-dihydrofolate + NADPH + H(+) [RHEA:15009]

Not placed at a step:
Other members. Genes: BDD21_1013 (A0A495V2W2)

Pathway: tetrahydrofolate biosynthesis (cofactor biosynthesis) in Thiocapsa rosea.
